Organism: Blastomonas ursincola. Proteins placed by automatic annotation (unreviewed entries).

Sub-pathway: XMP from IMP
Step 1 of 1: IMP dehydrogenase (EC 1.1.1.205). Genes: guaB (FG486_12705, A0A7V8U995)
  IMP + NAD(+) + H2O = XMP + NADH + H(+) [RHEA:11708]

Pathway: XMP biosynthesis via de novo pathway (purine metabolism) in Blastomonas ursincola.
